Glycerolipid metabolism in Terribacillus saccharophilus
Subsystem of KBase model GCF_000725365.1, a genome-scale metabolic model of Terribacillus saccharophilus. It holds 4 reactions and 8 genes.
The model file names no subsystems; reactions are grouped by the subsystem or pathway that their identifiers have in BiGG, VMH, KEGG or MetaCyc, so a group may be only a fragment of its pathway.

reaction | equation | compartment | EC | gene rule | PMID
rxn00762_c0: glycerol:NAD+ 2-oxidoreductase | NAD + Glycerol <=> NADH + H+ + Glycerone | cytosol | 1.1.1.6 | GZ22_RS01240 and GZ22_RS01445 | -
rxn00615_c0: ATP:glycerol 3-phosphotransferase | ATP + Glycerol <=> ADP + H+ + Glycerol-3-phosphate | cytosol | 2.7.1.30 | glpK [GZ22_RS15975] | -
rxn00763_c0: Glycerol:NAD+ oxidoreductase | NAD + Glycerol <=> NADH + H+ + D-Glyceraldehyde | cytosol | 1.1.1.-, 1.1.1.1, 1.1.1.21 | GZ22_RS01030 and GZ22_RS09730 | -
rxn01286_c0: D-Glyceraldehyde:NAD+ oxidoreductase | H2O + NAD + D-Glyceraldehyde => NADH + 2 H+ + Glycerate | cytosol | 1.2.1.3 | GZ22_RS00660 and GZ22_RS13675 and GZ22_RS04095 | -

Genes: GZ22_RS01240, GZ22_RS01445, glpK, GZ22_RS01030, GZ22_RS09730, GZ22_RS00660, GZ22_RS13675, GZ22_RS04095